Carbohydrate-active enzymes of one genome, by CAZy family (locus or protein name [GenBank protein]).
Glycoside Hydrolases (GH) in 36 proteins; GlycosylTransferases (GT) in 44 proteins; Carbohydrate Esterases (CE) in 2 proteins; Auxiliary Activitys (AA) in 1 proteins; Carbohydrate-Binding Modules (CBM) in 9 proteins

GH1
  PluDJC_12070 [AXG42909.1]
  PluDJC_02910 [AXG41347.1]
GH3
  PluDJC_14795 [AXG43390.1]
GH4
  PluDJC_14455 [AXG43330.1]
  PluDJC_10340 [AXG42607.1]
GH6
  PluDJC_01775 (ClpV) [AXG41146.1]
GH13
  PluDJC_16770 (TreC) [AXG43743.1]
  PluDJC_10220 [AXG42587.1]
GH16
  PluDJC_10185 [AXG42581.1]
  PluDJC_17365 [AXG43838.1]
GH18
  PluDJC_12990 [AXG43070.1]
  PluDJC_12025 [AXG42901.1]
GH18+CBM5
  PluDJC_11885 [AXG42878.1]
GH20
  PluDJC_06410 [AXG41936.1]
GH23
  PluDJC_16915 [AXG43768.1]
  PluDJC_05555 [AXG41797.1]
  PluDJC_04590 [AXG41638.1]
  PluDJC_02765 [AXG41320.1]
  PluDJC_14020 [AXG43252.1]
GH23+CBM50+CBM50
  PluDJC_04810 [AXG41672.1]
GH30
  PluDJC_12065 [AXG42908.1]
GH36
  PluDJC_04295 [AXG41589.1]
GH39
  PluDJC_19480 [AXG44213.1]
  PluDJC_19485 [AXG44214.1]
GH73
  PluDJC_09990 [AXG42546.1]
  PluDJC_02490 [AXG41276.1]
GH77
  PluDJC_02295 [AXG41242.1]
GH85
  PluDJC_00270 (fragment) [AXG40894.1]
GH102
  PluDJC_03280 [AXG41411.1]
GH108
  PluDJC_08110 [AXG42217.1]
GHnc
  PluDJC_05450 [AXG41780.1]
  PluDJC_14830 [AXG43397.1]
GT1
  PluDJC_09070 [AXG42393.1]
  PluDJC_09075 [AXG45221.1]
GT2
  PluDJC_24180 [AXG45034.1]
  PluDJC_24410 [AXG45073.1]
  PluDJC_17105 [AXG43797.1]
  PluDJC_18520 [AXG44042.1]
  PluDJC_21220 [AXG44529.1]
  PluDJC_15425 [AXG43496.1]
  PluDJC_17110 [AXG43798.1]
  PluDJC_12740 [AXG43030.1]
  PluDJC_13955 [AXG43240.1]
  PluDJC_24245 [AXG45360.1]
GT4
  PluDJC_24445 [AXG45079.1]
  PluDJC_24435 [AXG45077.1]
  PluDJC_24165 [AXG45031.1]
  PluDJC_17120 [AXG45296.1]
  PluDJC_24250 [AXG45047.1]
  PluDJC_24430 [AXG45076.1]
  PluDJC_24395 [AXG45070.1]
  PluDJC_02210 [AXG41226.1]
  PluDJC_24175 [AXG45033.1]
  PluDJC_24390 [AXG45069.1]
GT9
  PluDJC_24380 [AXG45068.1]
  PluDJC_24400 (RfaQ) [AXG45071.1]
  PluDJC_24375 [AXG45067.1]
GT19
  PluDJC_03470 [AXG41448.1]
GT25
  PluDJC_15405 [AXG43495.1]
GT26
  PluDJC_23075 [AXG44847.1]
GT28
  PluDJC_17945 (MurG) [AXG43939.1]
GT30
  PluDJC_24405 [AXG45072.1]
GT35
  PluDJC_02300 [AXG41243.1]
GT51
  PluDJC_00490 [AXG40930.1]
  PluDJC_04510 (MrcB) [AXG41625.1]
  PluDJC_19850 [AXG44281.1]
  PluDJC_06655 [AXG41976.1]
GT56
  PluDJC_23085 [AXG44849.1]
GT73
  PluDJC_10535 [AXG42639.1]
GT81
  PluDJC_04050 [AXG41547.1]
GT83
  PluDJC_13940 [AXG43237.1]
GT119
  PluDJC_17950 [AXG43940.1]
  PluDJC_06240 [AXG41909.1]
GT120
  PluDJC_23080 [AXG44848.1]
GT121
  PluDJC_24425 [AXG45363.1]
GTnc
  PluDJC_24440 [AXG45078.1]
CE9
  PluDJC_06365 [AXG41927.1]
CE11
  PluDJC_17915 (LpxC) [AXG43934.1]
AA10
  PluDJC_12460 [AXG42979.1]
CBM2+GH18
  PluDJC_09950 [AXG42538.1]
CBM5+GH18
  PluDJC_12975 [AXG43067.1]
CBM41+CBM48+GH13
  PluDJC_00590 [AXG40949.1]
CBM48+GH13
  PluDJC_10275 [AXG42595.1]
CBM50
  PluDJC_03675 [AXG41483.1]
  PluDJC_11300 [AXG42769.1]

Name of this entry: Photorhabdus laumondii subsp. laumondii DJC.